EMBL GEMs Cyclobacterium marinum DSM 745: Glycine, serine, alanine, and threonine metabolism
Organism: Cyclobacterium marinum DSM 745
3 reactions and 2 genes.
The model file names no subsystems; reactions are grouped by the subsystem or pathway that their identifiers have in BiGG, VMH, KEGG or MetaCyc, so a group may be only a fragment of its pathway.

1. Glycine C acetyltransferase  irreversible (GLYATi), EC 2.3.1.37
   L-2-Amino-3-oxobutanoate + CoA -> Acetyl-CoA + Glycine  (cytosol)
   Genes: WP_014020556.1

2. L-allo-Threonine Aldolase (THRA2i), EC 4.1.2.5
   L-Allo-threonine -> Acetaldehyde + Glycine  (cytosol)
   Genes: WP_014019171.1

3. Threonine aldolase (THRAi), EC 4.1.2.5
   L-Threonine -> Acetaldehyde + Glycine  (cytosol)
   Genes: WP_014019171.1